Protoporphyrin-IX biosynthesis in Latimeria chalumnae

Class: Porphyrin-containing compound metabolism. Proteins placed by automatic annotation (unreviewed entries).

Sub-pathway: 5-aminolevulinate from glycine
Step 1 of 1: 5-aminolevulinate synthase (EC 2.3.1.37). Genes: LOC102357971 (H3B343), ALAS1 (H3BHM9), Q6EEC2, Q6EEC4
  succinyl-CoA + glycine + H(+) = 5-aminolevulinate + CO2 + CoA [RHEA:12921]

Sub-pathway: coproporphyrinogen-III from 5-aminolevulinate
Step 1 of 4: porphobilinogen synthase (EC 4.2.1.24). Genes: ALAD (H3BAS9)
  2 5-aminolevulinate = porphobilinogen + 2 H2O + H(+) [RHEA:24064]
Step 3 of 4: uroporphyrinogen-III synthase (EC 4.2.1.75). Genes: UROS (H3A4J3)
  hydroxymethylbilane = uroporphyrinogen III + H2O [RHEA:18965]
Step 4 of 4: uroporphyrinogen decarboxylase (EC 4.1.1.37). Genes: UROD (H3ARI0)
  uroporphyrinogen III + 4 H(+) = coproporphyrinogen III + 4 CO2 [RHEA:19865]
  uroporphyrinogen I + 4 H(+) = coproporphyrinogen I + 4 CO2 [RHEA:31239]

Sub-pathway: protoporphyrinogen-IX from coproporphyrinogen-III (O2 route)
Step 1 of 1: coproporphyrinogen oxidase (EC 1.3.3.3). Genes: CPOX (H3B819)
  coproporphyrinogen III + O2 + 2 H(+) = protoporphyrinogen IX + 2 CO2 + 2 H2O [RHEA:18257]

Sub-pathway: protoporphyrin-IX from protoporphyrinogen-IX
Step 1 of 1: protoporphyrinogen oxidase (EC 1.3.3.4). Genes: PPOX (H3A3Z4)
  protoporphyrinogen IX + 3 O2 = protoporphyrin IX + 3 H2O2 [RHEA:25576]

Not placed at a step:
Other members. Genes: ENSLACG00000017652.1 (H3BDW3)
